5-aminoimidazole ribonucleotide biosynthesis II

Organism: Synechococcus elongatus PCC 7942
Source: SynelCyc 26.5
This pathway was predicted computationally in this organism.

Identifier: PWY-6122
Pathway class: 5-Aminoimidazole Ribonucleotide Biosynthesis
Part of: superpathway of purine nucleotides de novo biosynthesis II; superpathway of 5-aminoimidazole ribonucleotide biosynthesis
Linked pathways: 5-phospho-α-D-ribose 1-diphosphate -> PRPP biosynthesis I; 5-amino-1-(5-phospho-β-D-ribosyl)imidazole -> superpathway of purine nucleotides de novo biosynthesis II -> superpathway of purine nucleotides de novo biosynthesis I -> superpathway of thiamin diphosphate biosynthesis I
Evidence: computational

Reaction steps:
1. 5-phospho-α-D-ribose 1-diphosphate + L-glutamine + H2O => 5-phospho-β-D-ribosylamine + diphosphate + L-glutamate (EC 2.4.2.14; PRPPAMIDOTRANS-RXN)
   enzyme: amidophosphoribosyltransferase, encoded by purF (SYNPCC7942_0004)
2. 5-phospho-β-D-ribosylamine + ATP + glycine => H+ + ADP + phosphate + N1-(5-phospho-β-D-ribosyl)glycinamide (EC 6.3.4.13; GLYRIBONUCSYN-RXN)
   enzyme: phosphoribosylformylglycinamidine synthase I, encoded by purQ (SYNPCC7942_0819); located in cytosol
   enzyme: phosphoribosylamine--glycine ligase, encoded by purD (SYNPCC7942_0925)
   enzyme: Phosphoribosylformylglycinamidine synthetase PurS, encoded by purS (SYNPCC7942_0818); located in cytosol
3. N1-(5-phospho-β-D-ribosyl)glycinamide + formate + ATP => H+ + N2-formyl-N1-(5-phospho-β-D-ribosyl)glycinamide + ADP + phosphate (EC 2.1.2; GARTRANSFORMYL2-RXN)
   enzyme: phosphoribosylglycinamide formyltransferase 2, encoded by purN2 (SYNPCC7942_0588)
   enzyme: phosphoribosylglycinamide formyltransferase, encoded by purN1 (SYNPCC7942_0958)
4. ATP + N2-formyl-N1-(5-phospho-β-D-ribosyl)glycinamide + L-glutamine + H2O => H+ + L-glutamate + ADP + phosphate + 2-(formamido)-N1-(5-phospho-β-D-ribosyl)acetamidine (EC 6.3.5.3; FGAMSYN-RXN)
   enzyme: phosphoribosylformylglycinamidine synthase I, encoded by purQ (SYNPCC7942_0819); located in cytosol
   enzyme: phosphoribosylformylglycinamidine synthase II, encoded by purL (SYNPCC7942_0003); located in cytosol
   enzyme: Phosphoribosylformylglycinamidine synthetase PurS, encoded by purS (SYNPCC7942_0818); located in cytosol
5. ATP + 2-(formamido)-N1-(5-phospho-β-D-ribosyl)acetamidine => H+ + ADP + phosphate + 5-amino-1-(5-phospho-β-D-ribosyl)imidazole (EC 6.3.3.1; AIRS-RXN)
   enzyme: phosphoribosylformylglycinamidine cyclo-ligase, encoded by purM (SYNPCC7942_0851); located in cytosol

Genes (8): purF, purQ, purD, purS, purN2, purN1, purL, purM
